Pyrimidine metabolism in unclassified Sutterella (metagenomic species pangenome msp_1823)
Subsystem of Gut microbiome atlas model msp_1823, a genome-scale metabolic model of unclassified Sutterella (metagenomic species pangenome msp_1823). It holds 40 reactions.
The model file names no subsystems; reactions are grouped by the subsystem or pathway that their identifiers have in BiGG, VMH, KEGG or MetaCyc, so a group may be only a fragment of its pathway.

- ATP + 2'-Deoxy-5-hydroxymethylcytidine-5'-diphosphate ⇌ ADP + 2'-Deoxy-5-hydroxymethylcytidine-5'-triphosphate in the cytosol. rxn00107 (EC 2.7.4.6), no gene assigned.
- ATP + UDP ⇌ ADP + UTP in the cytosol. ATP:nucleoside-diphosphate phosphatransferase (EC 2.7.4.6), no gene assigned.
- ATP + NH3 + UTP ⇌ ADP + Phosphate + CTP + 2 H+ in the cytosol. UTP:ammonia ligase(ADP-forming) (EC 6.3.4.2), no gene assigned.
- H2O + CTP + H+ → NH3 + UTP in the cytosol. CTP aminohydrolase (EC 3.5.4.13), no gene assigned.
- H2O + ATP + L-Glutamine + UTP → ADP + Phosphate + L-Glutamate + CTP + 2 H+ in the cytosol. UTP:ammonia ligase(ADP-forming) (EC 6.3.4.2), no gene assigned.
- ATP + CDP ⇌ ADP + CTP in the cytosol. ATP:nucleoside-diphosphate phosphatransferase (EC 2.7.4.6), no gene assigned.
- UTP + trdrd → H2O + dUTP + trdox in the cytosol. Ribonucleotide reductase: UTP (EC 1.17.4.2), no gene assigned.
- H2O + dUTP → PPi + dUMP in the cytosol. dUTP nucleotidohydrolase (EC 3.6.1.19, 3.6.1.23), no gene assigned.
- ATP + dUMP ⇌ ADP + dUDP in the cytosol. ATP:dTMP phosphotransferase (EC 2.7.4.4, 2.7.4.9), no gene assigned.
- ATP + dUDP ⇌ ADP + dUTP in the cytosol. ATP:nucleoside-diphosphate phosphatransferase (EC 2.7.4.6), no gene assigned.
- H2O + dUMP → Phosphate + H+ + Deoxyuridine in the cytosol. 5'-nucleotidase (dUMP) (EC 3.1.3.5, 3.1.3.5), no gene assigned.
- ATP + Deoxyuridine → ADP + dUMP in the cytosol. ATP:deoxyuridine 5'-phosphotransferase (EC 2.7.1.21), no gene assigned.
- Phosphate + H+ + Deoxyuridine ⇌ Uracil + deoxyribose-1-phosphate in the cytosol. deoxyuridine:orthophosphate 2-deoxy-D-ribosyltransferase (EC 2.4.2.1, 2.4.2.4, 2.4.2.23, 2.4.2.2), no gene assigned.
- Uracil + PRPP → PPi + UMP in the cytosol. UMP:pyrophosphate phosphoribosyltransferase (EC 2.4.2.9), no gene assigned.
- ATP + UMP ⇌ ADP + UDP in the cytosol. ATP:nucleoside-phosphate phosphotransferase (EC 2.7.4.4, 2.7.4.14, 2.7.4.22, 2.7.4.-), no gene assigned.
- H2O + UMP → Phosphate + H+ + Uridine in the cytosol. Uridine 5'-monophosphate phosphohydrolase (EC 3.1.3.5, 3.1.3.5), no gene assigned.
- Phosphate + H+ + Uridine ⇌ Uracil + Ribose 1-phosphate in the cytosol. Uridine:orthophosphate ribosyltransferase (EC 2.4.2.2, 2.4.2.3), no gene assigned.
- Phosphate + H+ + Cytidine ⇌ Cytosine + Ribose 1-phosphate in the cytosol. Cytidine:orthophosphate alpha-D-ribosyltransferase (EC 2.4.2.2), no gene assigned.
- H2O + H+ + Cytosine → NH3 + Uracil in the cytosol. Cytosine aminohydrolase (EC 3.5.4.1), no gene assigned.
- H+ + Orotidylic acid ⇌ CO2 + UMP in the cytosol. Orotidine-5'-phosphate carboxy-lyase (EC 4.1.1.23), no gene assigned.
- Phosphate + H+ + Thymidine ⇌ Thymine + deoxyribose-1-phosphate in the cytosol. Thymidine:orthophosphate deoxyribosyltransferase (EC 2.4.2.4), no gene assigned.
- H2O + CMP → Phosphate + H+ + Cytidine in the cytosol. Cytidine-5'-monophosphate phosphohydrolase (EC 3.1.3.5, 3.1.3.5), no gene assigned.
- ATP + CMP ⇌ ADP + CDP in the cytosol. ATP:CMP phosphotransferase (EC 2.7.4.14), no gene assigned.
- H2O + 2 ATP + L-Glutamine + H2CO3 → 2 ADP + Phosphate + L-Glutamate + H+ + Carbamoylphosphate in the cytosol. Carbon-dioxide:L-glutamine amido-ligase (ADP-forming, (EC 6.3.5.5), no gene assigned.
- H2O + H+ + 5-Methylcytosine → NH3 + Thymine in the cytosol. 5-Methylcytosine aminohydrolase (EC 3.5.4.1), no gene assigned.
- ATP + dTMP ⇌ ADP + dTDP in the cytosol. ATP:dTMP phosphotransferase (EC 2.7.4.12, 2.7.4.9), no gene assigned.
- H2O + Hydrouracil → H+ + 3-Ureidopropanoate in the cytosol. 5,6-Dihydrouracil amidohydrolase (EC 3.5.2.2), no gene assigned.
- H2O + 2 H+ + 3-Ureidopropanoate → CO2 + NH3 + beta-Alanine in the cytosol. N-Carbamoyl-beta-alanine amidohydrolase (EC 3.5.1.6), no gene assigned.
- H2O + Dihydrothymine → H+ + 3-Ureidoisobutyrate in the cytosol. 5,6-Dihydrothymine amidohydrolase (EC 3.5.2.2), no gene assigned.
- H2O + 2 H+ + 3-Ureidoisobutyrate → CO2 + NH3 + 3-Aminoisobutanoate in the cytosol. 3-Ureidoisobutyrate amidohydrolase (EC 3.5.1.6), no gene assigned.
- H2O + 2',3'-Cyclic UMP → 3'-UMP in the cytosol. 2',3'-Cyclic UMP 3'-nucleotidohydrolase (EC 3.1.4.16), no gene assigned.
- H2O + 3'-UMP → Phosphate + H+ + Uridine in the cytosol. Uridine 3'-monophosphate phosphohydrolase (EC 3.1.3.6), no gene assigned.
- H2O + 2',3'-Cyclic CMP → 3'-CMP in the cytosol. 2',3'-Cyclic CMP 3'-nucleotidohydrolase (EC 3.1.4.16), no gene assigned.
- H2O + 3'-CMP → Phosphate + H+ + Cytidine in the cytosol. Cytidine 3'-phosphate phosphohydrolase (EC 3.1.3.6), no gene assigned.
- NADP + trdrd → NADPH + H+ + trdox in the cytosol. TRDR (EC 1.6.4.5, 1.8.1.9), no gene assigned.
- UDP + trdrd → H2O + dUDP + trdox in the cytosol. 2'-Deoxyuridine 5'-diphosphate:oxidized-thioredoxin (EC 1.17.4.1), no gene assigned.
- NADH + H+ + Orotate → NAD + S-Dihydroorotate in the cytosol. (S)-Dihydroorotate:(acceptor) oxidoreductase (EC 1.3.1.14, 1.3.99.11, 1.3.3.2), no gene assigned.
- H2O + S-Dihydroorotate ⇌ H+ + N-Carbamoyl-L-aspartate in the cytosol. (S)-Dihydroorotate amidohydrolase (EC 3.5.2.3), no gene assigned.
- S-Dihydroorotate + Chinone → Orotate + Quinol in the cytosol. (S)-dihydroorotate:quinone oxidoreductase (EC 1.3.5.2), no gene assigned.
- PRPP + Orotate → PPi + Orotidylic acid in the cytosol. Orotidine-5'-phosphate:pyrophosphate phosphoribosyltransferase (EC 2.4.2.10), no gene assigned.